Anaplerotic Reactions in Mycobacterium shimoidei DSM 44152
Subsystem of EMBL GEMs Mycobacterium shimoidei DSM 44152, a genome-scale metabolic model of Mycobacterium shimoidei DSM 44152. It holds 7 reactions and 7 genes.
The model file names no subsystems; reactions are grouped by the subsystem or pathway that their identifiers have in BiGG, VMH, KEGG or MetaCyc, so a group may be only a fragment of its pathway.

- Isocitrate → Glyoxylate + Succinate in the cytosol. Isocitrate lyase (EC 4.1.3.1), encoded by WP_069397448.1.
- Acetyl-CoA + Glyoxylate + H2O → CoA + H+ + L-Malate in the cytosol. Malate synthase (EC 2.3.3.9), encoded by WP_069397625.1.
- L-Malate + NAD+ → CO2 + NADH + Pyruvate in the cytosol. Malic enzyme (NAD) (EC 1.1.1.39), encoded by WP_069395479.1 or WP_069395550.1.
- L-Malate + NADP+ → CO2 + NADPH + Pyruvate in the cytosol. Malic enzyme (NADP) (EC 1.1.1.40), encoded by WP_069395479.1.
- H2O + Diphosphate → H+ + 2 Phosphate in the cytosol. Inorganic diphosphatase (EC 3.6.1.1), encoded by WP_069394924.1 or WP_069397570.1.
- H2O + Inorganic triphosphate → H+ + Phosphate + Diphosphate in the cytosol. Inorganic triphosphatase (EC 3.6.1.25), encoded by WP_069397570.1.
- ATP + Oxaloacetate → ADP + CO2 + Phosphoenolpyruvate in the cytosol. Phosphoenolpyruvate carboxykinase (EC 4.1.1.49), encoded by WP_069394339.1.